Fructose and mannose metabolism in Clostridium cf. saccharolyticum K10
Subsystem of Path2Models BMID000000142265, a genome-scale metabolic model of Clostridium cf. saccharolyticum K10. It holds 7 reactions and 6 genes.
The model assigns no subsystems; reactions are grouped by the KEGG pathway of their KEGG reaction, so a group may be only a fragment of its pathway. Arrows are two-way because the pipeline did not curate directions.

reaction | equation | compartment | EC | gene rule | PMID
MNXR2184_i: D-fructose-1,6-bisphosphate D-glyceraldehyde-3-phosphate-lyase (glycerone-phosphate-forming) | D-fructofuranose 1,6-bisphosphate(4-) ⇌ D-glyceraldehyde 3-phosphate + glycerone phosphate | intracellular | 4.1.2.13 | CLS_13710 | -
MNXR5115_i: D-glyceraldehyde-3-phosphate aldose-ketose-isomerase | glycerone phosphate ⇌ D-glyceraldehyde 3-phosphate | intracellular | 5.3.1.1 | CLS_28920 | -
MNXR2185_i: D-Fructose 1-phosphate D-glyceraldehyde-3-phosphate-lyase | D-glyceraldehyde + glycerone phosphate ⇌ D-fructofuranose 1-phosphate(2-) | intracellular | 4.1.2.13 | CLS_13710 | -
MNXR39694_i: ATP:D-fructose-6-phosphate 1-phosphotransferase | H(+) + D-fructofuranose 1,6-bisphosphate(4-) + ADP ⇌ ATP + beta-D-fructofuranose 6-phosphate(2-) | intracellular | 2.7.1.11 | CLS_01060 or CLS_15840 or CLS_19910 | -
MNXR35952_i: ATP:D-fructose 6-phosphotransferase | H(+) + ADP + beta-D-fructofuranose 6-phosphate(2-) ⇌ beta-D-fructofuranose + ATP | intracellular | 2.7.1.1, 2.7.1.4 | CLS_19710 | -
MNXR39683_i: D-Fructose-1,6-bisphosphate 1-phosphohydrolase | H2O + D-fructofuranose 1,6-bisphosphate(4-) ⇌ beta-D-fructofuranose 6-phosphate(2-) + phosphate | intracellular | 3.1.3.11 | CLS_01060 or CLS_15840 or CLS_19910 | -
MNXR39690_i: diphosphate:D-fructose-6-phosphate 1-phosphotransferase | H(+) + D-fructofuranose 1,6-bisphosphate(4-) + phosphate ⇌ diphosphate(3-) + beta-D-fructofuranose 6-phosphate(2-) | intracellular | 2.7.1.90 | CLS_01060 or CLS_15840 or CLS_19910 | -